5-phospho-alpha-D-ribose 1-diphosphate biosynthesis in Metamycoplasma alkalescens 14918

Class: Metabolic intermediate biosynthesis. Proteins placed by automatic annotation (unreviewed entries).

Member: phosphopentomutase (EC 5.4.2.7). Genes: deoB (MALK_4490, N9SQW6)
  2-deoxy-alpha-D-ribose 1-phosphate = 2-deoxy-D-ribose 5-phosphate [RHEA:27658]
  alpha-D-ribose 1-phosphate = D-ribose 5-phosphate [RHEA:18793]
